A KEGG organism pathway
Organism: Halomonas piscis (Prokaryotes > Bacteria > other Gammaproteobacteria > Halomonas)
Genes are placed on KEGG's reference pathway by orthology. The organism may not use every step.

Reaction sequence 1:
1. Acetyl-CoA + Oxaloacetate <=> Citrate. Citrate + CoA <=> Acetyl-CoA + H2O + Oxaloacetate (R00351, EC 2.3.3.1). Catalysed by citrate synthase: gltA (P1P91_11255).
2. Citrate <=> Isocitrate. Citrate <=> cis-Aconitate + H2O (R01325, EC 4.2.1.3). Catalysed by aconitate hydratase: P1P91_11840, acnA (P1P91_02675); aconitate hydratase 2 / 2-methylisocitrate dehydratase: acnB (P1P91_07755). Then: Isocitrate <=> cis-Aconitate + H2O (R01900, EC 4.2.1.3). Catalysed by aconitate hydratase: P1P91_11840, acnA; aconitate hydratase 2 / 2-methylisocitrate dehydratase: acnB. Alternatively: Citrate <=> Isocitrate (R01324, EC 4.2.1.3). Catalysed by aconitate hydratase: P1P91_11840, acnA; aconitate hydratase 2 / 2-methylisocitrate dehydratase: acnB.
3. Isocitrate => 2-Oxoglutarate. Isocitrate + NADP+ <=> Oxalosuccinate + NADPH + H+ (R01899, EC 1.1.1.42). Catalysed by isocitrate dehydrogenase: icd (P1P91_11100). Then: Oxalosuccinate <=> 2-Oxoglutarate + CO2 (R00268, EC 1.1.1.42). Catalysed by isocitrate dehydrogenase: icd. Alternatively: Isocitrate + NADP+ <=> 2-Oxoglutarate + CO2 + NADPH + H+ (R00267, EC 1.1.1.42). Catalysed by isocitrate dehydrogenase: icd. Alternatively: Isocitrate + NAD+ <=> 2-Oxoglutarate + CO2 + NADH + H+ (R00709, EC 1.1.1.41). Catalysed by isocitrate dehydrogenase (NAD+): P1P91_12010.
4. 2-Oxoglutarate + Enzyme N6-(lipoyl)lysine => [Dihydrolipoyllysine-residue succinyltransferase] S-succinyldihydrolipoyllysine. 2-Oxoglutarate + Thiamin diphosphate <=> 3-Carboxy-1-hydroxypropyl-ThPP + CO2 (R00621, EC 1.2.4.2). Catalysed by 2-oxoglutarate dehydrogenase E1 component: P1P91_11230. Then: 3-Carboxy-1-hydroxypropyl-ThPP + Enzyme N6-(lipoyl)lysine <=> [Dihydrolipoyllysine-residue succinyltransferase] S-succinyldihydrolipoyllysine + Thiamin diphosphate (R03316, EC 1.2.4.2). Catalysed by 2-oxoglutarate dehydrogenase E1 component: P1P91_11230. Alternatively: 2-Oxoglutarate + Enzyme N6-(lipoyl)lysine <=> [Dihydrolipoyllysine-residue succinyltransferase] S-succinyldihydrolipoyllysine + CO2 (R01700, EC 1.2.4.2). Catalysed by 2-oxoglutarate dehydrogenase E1 component: P1P91_11230.
5. [Dihydrolipoyllysine-residue succinyltransferase] S-succinyldihydrolipoyllysine <=> Succinyl-CoA + Enzyme N6-(dihydrolipoyl)lysine. Succinyl-CoA + Enzyme N6-(dihydrolipoyl)lysine <=> CoA + [Dihydrolipoyllysine-residue succinyltransferase] S-succinyldihydrolipoyllysine (R02570, EC 2.3.1.61). Catalysed by 2-oxoglutarate dehydrogenase E2 component (dihydrolipoamide succinyltransferase): odhB (P1P91_11225).
6. Enzyme N6-(dihydrolipoyl)lysine <=> Enzyme N6-(lipoyl)lysine. Enzyme N6-(dihydrolipoyl)lysine + NAD+ <=> Enzyme N6-(lipoyl)lysine + NADH + H+ (R07618, EC 1.8.1.4). Catalysed by dihydrolipoyl dehydrogenase: lpdA (P1P91_11220), P1P91_14470, P1P91_05665.
7. Succinyl-CoA <=> Succinate. ATP + Succinate + CoA <=> ADP + Orthophosphate + Succinyl-CoA (R00405, EC 6.2.1.5). Catalysed by succinyl-CoA synthetase alpha subunit: sucD (P1P91_11210); succinyl-CoA synthetase beta subunit: sucC (P1P91_11215). Alternatively: Succinyl-CoA + Acetate <=> Acetyl-CoA + Succinate (R10343, EC 2.8.3.18). Catalysed by succinyl-CoA:acetate CoA-transferase: P1P91_06220.
8. Succinate <=> Fumarate. Quinone + Succinate <=> Hydroquinone + Fumarate (R02164, EC 1.3.5.1). Catalysed by succinate dehydrogenase flavoprotein subunit: sdhA (P1P91_11240); succinate dehydrogenase iron-sulfur subunit: P1P91_11235; succinate dehydrogenase cytochrome b subunit: sdhC (P1P91_11250); succinate dehydrogenase membrane anchor subunit: sdhD (P1P91_11245).
9. Fumarate <=> (S)-Malate. (S)-Malate <=> Fumarate + H2O (R01082, EC 4.2.1.2). Catalysed by fumarate hydratase, class I: P1P91_08560; fumarate hydratase, class II: P1P91_07605.
10. (S)-Malate <=> Oxaloacetate. (S)-Malate + NAD+ <=> Oxaloacetate + NADH + H+ (R00342, EC 1.1.1.37). Catalysed by malate dehydrogenase: P1P91_06210.

Reaction sequence 2:
1. Pyruvate + Thiamin diphosphate => 2-(alpha-Hydroxyethyl)thiamine diphosphate. Pyruvate + Thiamin diphosphate <=> 2-(alpha-Hydroxyethyl)thiamine diphosphate + CO2 (R00014, EC 1.2.4.1). Catalysed by pyruvate dehydrogenase E1 component: aceE (P1P91_12595).
2. 2-(alpha-Hydroxyethyl)thiamine diphosphate + Enzyme N6-(lipoyl)lysine <=> [Dihydrolipoyllysine-residue acetyltransferase] S-acetyldihydrolipoyllysine + Thiamin diphosphate (R03270, EC 1.2.4.1). Catalysed by pyruvate dehydrogenase E1 component: aceE.
3. [Dihydrolipoyllysine-residue acetyltransferase] S-acetyldihydrolipoyllysine <=> Acetyl-CoA + Enzyme N6-(dihydrolipoyl)lysine. Acetyl-CoA + Enzyme N6-(dihydrolipoyl)lysine <=> CoA + [Dihydrolipoyllysine-residue acetyltransferase] S-acetyldihydrolipoyllysine (R02569, EC 2.3.1.12). Catalysed by pyruvate dehydrogenase E2 component (dihydrolipoyllysine-residue acetyltransferase): aceF (P1P91_12590).
- Alternative to steps 1-3: Pyruvate => Acetyl-CoA. Pyruvate + CoA + NAD+ <=> Acetyl-CoA + CO2 + NADH + H+ (R00209, EC 1.2.1.104). Catalysed by pyruvate dehydrogenase E1 component: aceE; dihydrolipoyl dehydrogenase: lpdA, P1P91_14470, P1P91_05665; pyruvate dehydrogenase E2 component (dihydrolipoyllysine-residue acetyltransferase): aceF.
4. Enzyme N6-(dihydrolipoyl)lysine <=> Enzyme N6-(lipoyl)lysine. Reaction R07618 (lpdA, P1P91_14470, P1P91_05665), as in step 6 of reaction sequence 1.

This pathway is Citrate cycle (TCA cycle) - Halomonas piscis.
KEGG pathway hpis00020
Class: Metabolism > Carbohydrate metabolism

The citrate cycle (TCA cycle, Krebs cycle) is an important aerobic pathway for the final steps of the oxidation of carbohydrates and fatty acids. The cycle starts with acetyl-CoA, the activated form of acetate, derived from glycolysis and pyruvate oxidation for carbohydrates and from beta oxidation of fatty acids. The two-carbon acetyl group in acetyl-CoA is transferred to the four-carbon compound of oxaloacetate to form the six-carbon compound of citrate. In a series of reactions two carbons in citrate are oxidized to CO2 and the reaction pathway supplies NADH for use in the oxidative phosphorylation and other metabolic processes. The pathway also supplies important precursor metabolites including 2-oxoglutarate. At the end of the cycle the remaining four-carbon part is transformed back to oxaloacetate. According to the genome sequence data, many organisms seem to lack genes for the full cycle, but contain genes for specific segments.

Modules complete in this genome:
- Citrate cycle, first carbon oxidation, oxaloacetate => 2-oxoglutarate (M00010)
- Citrate cycle, second carbon oxidation, 2-oxoglutarate => oxaloacetate (M00011)
- Citrate cycle (TCA cycle, Krebs cycle) (M00009)
- Pyruvate oxidation, pyruvate => acetyl-CoA (M00307)
- Methylcitrate cycle (M00982)
